# Carbohydrate metabolism > starch metabolism > degradation > phosphorylation > glucan, water dikinase (GWD)

Organism: Lupinus albus
Source: MapMan bin assignment (PLAZA 5.0)

Genes assigned to this bin (5):
- Lalb_Chr09g0334871
- Lalb_Chr23g0269941
- Lalb_Chr16g0392241
- Lalb_Chr09g0334851
- Lalb_Chr09g0334861

Identifier: 3.2.3.1.1
Parent bin: Carbohydrate metabolism > starch metabolism > degradation > phosphorylation
